Clusters of the STRING functional association network
Organism: Gossypium raimondii

Apoptotic protease-activating factors, helical domain: A0A0D2QUH9, A0A0D2S6X7, A0A0D2SI37, B456_N019500, A0A0D2TYB1, A0A0D2U1S0
Sulphate anion transporter, conserved site, and Apoptotic protease-activating factors, helical domain: A0A0D2QTW3, A0A0D2R196, A0A0D2RJP4, A0A0D2TYJ5, A0A0D2U2J0, A0A0D2UYE4, A0A0D2VT69
Protein initiator methionine removal, and Peptide deformylase: A0A0D2PAS5, A0A0D2QWW4, A0A0D2RDM4, A0A0D2T5D8, A0A0D2VJV5
NB-ARC domain, and CDCA7/CDA7L: A0A0D2N0I8, A0A0D2NA83, A0A0D2NI73, A0A0D2QCQ4, A0A0D2QUG5, A0A0D2QXZ8, A0A0D2RTC1, A0A0D2RUQ7, A0A0D2SF48, A0A0D2SUE5, A0A0D2T6I7, A0A0D2TGZ7, A0A0D2TKK6, A0A0D2TNH7, A0A0D2TY47, A0A0D2U1B1, A0A0D2U1R4, A0A0D2UE11, A0A0D2V1P5, A0A0D2VQ80
Mostly uncharacterized, incl. CDCA7/CDA7L, and Uncharacterized protein At3g17950-like: A0A0D2N0I8, A0A0D2NA83, A0A0D2NI73, A0A0D2QCQ4, A0A0D2QUG5, A0A0D2RTC1, A0A0D2RUQ7, A0A0D2T6I7, A0A0D2TGZ7, A0A0D2TNH7, A0A0D2U1B1, A0A0D2UE11, A0A0D2V1P5
Mixed, incl. Uncharacterized protein At3g17950-like, and ATPase family associated with various cellular activities (AAA): A0A0D2N0I8, A0A0D2NA83, A0A0D2QCQ4, A0A0D2TNH7, A0A0D2U1B1, A0A0D2V1P5
CDCA7/CDA7L, and NB-ARC domain: A0A0D2NI73, A0A0D2RUQ7, A0A0D2T6I7, A0A0D2TGZ7, A0A0D2UE11
Virus X resistance protein-like, coiled-coil domain, and ADP binding: A0A0D2SF48, A0A0D2SUE5, A0A0D2TKK6, A0A0D2U1R4, A0A0D2VQ80
Virus X resistance protein-like, coiled-coil domain, and ADP binding: A0A0D2NJR9, A0A0D2PJU7, A0A0D2R0L2, A0A0D2R4T4, A0A0D2TQH1, A0A0D2TQS9
Mixed, incl. Zinc-binding dehydrogenase, and Single myb histone 1-6: A0A0D2LUZ3, A0A0D2MVI4, A0A0D2N6A5, A0A0D2NSN3, A0A0D2NVP0, A0A0D2PDJ3, A0A0D2PJG6, A0A0D2PR02, A0A0D2QAH2, A0A0D2QCI6, A0A0D2QFN0, A0A0D2QQ59, A0A0D2QW09, A0A0D2RIU6, A0A0D2RKN5, A0A0D2RV52, A0A0D2RWN5, A0A0D2S2X5, A0A0D2TDH3, A0A0D2UNV3, A0A0D2UPW7, A0A0D2UQS1, A0A0D2V0E3, A0A0D2V0F6, A0A0D2VAH3, A0A0D2W0K0, A0A0D2W9P4
Mixed, incl. D-galactoside/L-rhamnose binding SUEL lectin domain superfamily, and Seipin family: A0A0D2MVI4, A0A0D2NSN3, A0A0D2PR02, A0A0D2QAH2, A0A0D2QFN0, A0A0D2QW09, A0A0D2RKN5, A0A0D2RV52, A0A0D2RWN5, A0A0D2TDH3, A0A0D2UPW7, A0A0D2UQS1, A0A0D2V0E3, A0A0D2W0K0
Mixed, incl. Seipin family, and Regulation of leaf development: A0A0D2PR02, A0A0D2QW09, A0A0D2RV52, A0A0D2RWN5, A0A0D2V0E3, A0A0D2W0K0
Mixed, incl. D-galactoside/L-rhamnose binding SUEL lectin domain superfamily, and Pectinesterase, Tyr active site: A0A0D2MVI4, A0A0D2QFN0, A0A0D2RKN5, A0A0D2TDH3, A0A0D2UPW7, A0A0D2UQS1
Mixed, incl. NADPH binding, and Single myb histone 1-6: A0A0D2LUZ3, A0A0D2N6A5, A0A0D2NVP0, A0A0D2PDJ3, A0A0D2PJG6, A0A0D2QCI6, A0A0D2QQ59, A0A0D2RIU6, A0A0D2S2X5, A0A0D2UNV3, A0A0D2V0F6, A0A0D2VAH3, A0A0D2W9P4
Mixed, incl. NADPH:quinone reductase activity, and 2-alkenal reductase [NAD(P)+] activity: A0A0D2LUZ3, A0A0D2N6A5, A0A0D2PJG6, A0A0D2QCI6, A0A0D2V0F6, A0A0D2W9P4
Quinone oxidoreductase PIG3, and Quinone oxidoreductase/zeta-crystallin, conserved site: A0A0D2QQ59, A0A0D2RIU6, A0A0D2S2X5, A0A0D2UNV3, A0A0D2VAH3
Mixed, incl. SAGA-type complex, and Aluminum-activated malate transporter: A0A0D2M2Q5, A0A0D2M3L8, A0A0D2M576, A0A0D2MIU1, A0A0D2MSV2, A0A0D2MVF2, A0A0D2N9J7, A0A0D2NNJ8, A0A0D2NQJ2, A0A0D2PSX0, A0A0D2PU53, A0A0D2PXZ7, A0A0D2QEZ4, A0A0D2QJZ6, A0A0D2QQA5, A0A0D2QRH6, A0A0D2QSL4, A0A0D2QSM2, A0A0D2QVP3, A0A0D2QWF2, A0A0D2QWL6, A0A0D2R2F9, A0A0D2RFN5, A0A0D2RHG1, A0A0D2RPX9, A0A0D2RV07, A0A0D2S162, A0A0D2S187, A0A0D2S3M7, A0A0D2S950, A0A0D2SAC3, A0A0D2SCE1, A0A0D2SCL2, A0A0D2SD06, A0A0D2SFR4, A0A0D2SFY5, A0A0D2SI50, A0A0D2SJ08, A0A0D2SMV0, A0A0D2SX15, A0A0D2T0Y4, A0A0D2T2Z9, A0A0D2T321, A0A0D2T8C5, A0A0D2TEJ6, A0A0D2THT6, A0A0D2TI25, A0A0D2TZN2, A0A0D2UJ25, A0A0D2UNH2, A0A0D2UX80, A0A0D2V2U8, A0A0D2VAI4, A0A0D2VER8, A0A0D2VGC5, A0A0D2VR78, A0A0D2W393, A0A0D2W9X5
Mixed, incl. SAGA-type complex, and Aluminum-activated malate transporter: A0A0D2M3L8, A0A0D2M576, A0A0D2MIU1, A0A0D2MSV2, A0A0D2MVF2, A0A0D2N9J7, A0A0D2NNJ8, A0A0D2NQJ2, A0A0D2PSX0, A0A0D2PU53, A0A0D2PXZ7, A0A0D2QEZ4, A0A0D2QJZ6, A0A0D2QSL4, A0A0D2QSM2, A0A0D2QVP3, A0A0D2QWF2, A0A0D2QWL6, A0A0D2R2F9, A0A0D2RFN5, A0A0D2RHG1, A0A0D2RPX9, A0A0D2RV07, A0A0D2S162, A0A0D2S187, A0A0D2S3M7, A0A0D2S950, A0A0D2SAC3, A0A0D2SCE1, A0A0D2SCL2, A0A0D2SD06, A0A0D2SFR4, A0A0D2SFY5, A0A0D2SI50, A0A0D2SJ08, A0A0D2SMV0, A0A0D2SX15, A0A0D2T0Y4, A0A0D2T2Z9, A0A0D2T321, A0A0D2T8C5, A0A0D2TEJ6, A0A0D2THT6, A0A0D2TI25, A0A0D2TZN2, A0A0D2UJ25, A0A0D2UNH2, A0A0D2UX80, A0A0D2V2U8, A0A0D2VER8, A0A0D2VR78, A0A0D2W393, A0A0D2W9X5
Mixed, incl. SAGA-type complex, and Aluminum-activated malate transporter: A0A0D2M3L8, A0A0D2M576, A0A0D2MIU1, A0A0D2MVF2, A0A0D2N9J7, A0A0D2NNJ8, A0A0D2NQJ2, A0A0D2PSX0, A0A0D2PU53, A0A0D2PXZ7, A0A0D2QEZ4, A0A0D2QJZ6, A0A0D2QSL4, A0A0D2QSM2, A0A0D2QVP3, A0A0D2QWF2, A0A0D2QWL6, A0A0D2R2F9, A0A0D2RFN5, A0A0D2RHG1, A0A0D2RPX9, A0A0D2RV07, A0A0D2S162, A0A0D2S187, A0A0D2S3M7, A0A0D2S950, A0A0D2SCE1, A0A0D2SCL2, A0A0D2SD06, A0A0D2SFR4, A0A0D2SI50, A0A0D2SJ08, A0A0D2SX15, A0A0D2T0Y4, A0A0D2T2Z9, A0A0D2T321, A0A0D2T8C5, A0A0D2TEJ6, A0A0D2THT6, A0A0D2TI25, A0A0D2UJ25, A0A0D2UNH2, A0A0D2UX80, A0A0D2V2U8, A0A0D2VER8, A0A0D2VR78, A0A0D2W393, A0A0D2W9X5
SAGA-type complex, and Aluminum-activated malate transporter: A0A0D2M3L8, A0A0D2M576, A0A0D2MIU1, A0A0D2MVF2, A0A0D2N9J7, A0A0D2NNJ8, A0A0D2NQJ2, A0A0D2PSX0, A0A0D2PU53, A0A0D2PXZ7, A0A0D2QEZ4, A0A0D2QJZ6, A0A0D2QSL4, A0A0D2QVP3, A0A0D2QWF2, A0A0D2QWL6, A0A0D2R2F9, A0A0D2RFN5, A0A0D2RHG1, A0A0D2RV07, A0A0D2S162, A0A0D2S187, A0A0D2S3M7, A0A0D2S950, A0A0D2SCE1, A0A0D2SCL2, A0A0D2SD06, A0A0D2SFR4, A0A0D2SI50, A0A0D2SJ08, A0A0D2SX15, A0A0D2T0Y4, A0A0D2T2Z9, A0A0D2T8C5, A0A0D2TEJ6, A0A0D2THT6, A0A0D2TI25, A0A0D2UJ25, A0A0D2UX80, A0A0D2V2U8, A0A0D2VER8, A0A0D2VR78, A0A0D2W9X5
SAGA-type complex, and Aluminum-activated malate transporter: A0A0D2M3L8, A0A0D2M576, A0A0D2MIU1, A0A0D2MVF2, A0A0D2N9J7, A0A0D2NNJ8, A0A0D2NQJ2, A0A0D2PSX0, A0A0D2PU53, A0A0D2PXZ7, A0A0D2QEZ4, A0A0D2QJZ6, A0A0D2QVP3, A0A0D2QWF2, A0A0D2QWL6, A0A0D2R2F9, A0A0D2RFN5, A0A0D2RV07, A0A0D2S162, A0A0D2S3M7, A0A0D2SCE1, A0A0D2SCL2, A0A0D2SD06, A0A0D2SFR4, A0A0D2SI50, A0A0D2SJ08, A0A0D2SX15, A0A0D2T0Y4, A0A0D2T2Z9, A0A0D2T8C5, A0A0D2TEJ6, A0A0D2THT6, A0A0D2TI25, A0A0D2UX80, A0A0D2V2U8, A0A0D2VER8, A0A0D2VR78, A0A0D2W9X5
SAGA-type complex, and Fusaric acid resistance protein-like: A0A0D2M3L8, A0A0D2M576, A0A0D2MVF2, A0A0D2NNJ8, A0A0D2NQJ2, A0A0D2PSX0, A0A0D2PU53, A0A0D2PXZ7, A0A0D2QEZ4, A0A0D2QJZ6, A0A0D2QVP3, A0A0D2QWF2, A0A0D2QWL6, A0A0D2R2F9, A0A0D2RFN5, A0A0D2RV07, A0A0D2S162, A0A0D2S3M7, A0A0D2SCE1, A0A0D2SCL2, A0A0D2SD06, A0A0D2SFR4, A0A0D2SI50, A0A0D2SJ08, A0A0D2SX15, A0A0D2T2Z9, A0A0D2THT6, A0A0D2TI25, A0A0D2UX80, A0A0D2V2U8, A0A0D2VER8, A0A0D2VR78, A0A0D2W9X5
SAGA-type complex, and Positive regulation of protein acetylation: A0A0D2M3L8, A0A0D2M576, A0A0D2NNJ8, A0A0D2NQJ2, A0A0D2PSX0, A0A0D2PU53, A0A0D2QEZ4, A0A0D2QJZ6, A0A0D2QWF2, A0A0D2QWL6, A0A0D2R2F9, A0A0D2RFN5, A0A0D2RV07, A0A0D2SCE1, A0A0D2SCL2, A0A0D2SD06, A0A0D2SFR4, A0A0D2SI50, A0A0D2SJ08, A0A0D2SX15, A0A0D2T2Z9, A0A0D2THT6, A0A0D2TI25, A0A0D2UX80, A0A0D2V2U8, A0A0D2VER8, A0A0D2VR78, A0A0D2W9X5
SAGA-type complex, and Transcriptional adaptor 2: A0A0D2M3L8, A0A0D2NNJ8, A0A0D2PSX0, A0A0D2PU53, A0A0D2QJZ6, A0A0D2QWF2, A0A0D2QWL6, A0A0D2R2F9, A0A0D2RFN5, A0A0D2RV07, A0A0D2SCE1, A0A0D2SCL2, A0A0D2SD06, A0A0D2SFR4, A0A0D2SJ08, A0A0D2T2Z9, A0A0D2THT6, A0A0D2TI25, A0A0D2UX80, A0A0D2V2U8, A0A0D2VER8, A0A0D2VR78, A0A0D2W9X5
SAGA-type complex, and Transcriptional adaptor 2: A0A0D2M3L8, A0A0D2NNJ8, A0A0D2PSX0, A0A0D2QJZ6, A0A0D2QWF2, A0A0D2QWL6, A0A0D2RV07, A0A0D2SCE1, A0A0D2SCL2, A0A0D2SD06, A0A0D2SFR4, A0A0D2SJ08, A0A0D2T2Z9, A0A0D2THT6, A0A0D2TI25, A0A0D2V2U8, A0A0D2VER8, A0A0D2W9X5
Mixed, incl. Transcriptional adaptor 2, and Tra1, HEAT repeat ring region: A0A0D2QJZ6, A0A0D2QWF2, A0A0D2RV07, A0A0D2SCE1, A0A0D2SJ08, A0A0D2T2Z9
7S RNA binding: A0A0D2PSW6, A0A0D2QSG5, A0A0D2QV63, A0A0D2R644, A0A0D2RK09, A0A0D2S3R8, A0A0D2S406, A0A0D2SXU8, A0A0D2TIR9, A0A0D2UQY3
Mixed, incl. DUBm complex, and Transcriptional adaptor 2: A0A0D2NNJ8, A0A0D2PSX0, A0A0D2SCL2, A0A0D2SD06, A0A0D2SFR4, A0A0D2THT6, A0A0D2TI25
7S RNA binding: A0A0D2PSW6, A0A0D2QSG5, A0A0D2RK09, A0A0D2S3R8, A0A0D2SXU8
Oxylipin biosynthetic process, and Allene oxide cyclase: A0A0D2MTJ0, A0A0D2NAK9, A0A0D2NE93, A0A0D2NXN9, A0A0D2Q2Z9, A0A0D2Q5Y2, A0A0D2Q6S9, A0A0D2QAV9, A0A0D2QBH1, A0A0D2QBP0, A0A0D2QD41, A0A0D2QRT8, A0A0D2R3C3, A0A0D2RHQ1, A0A0D2RJA2, A0A0D2RR64, A0A0D2S586, A0A0D2SAR7, A0A0D2SKV3, A0A0D2T060, A0A0D2T8D8, A0A0D2TCY5, A0A0D2U474, A0A0D2UIY0, A0A0D2UUX6, A0A0D2V054, A0A0D2V704, A0A0D2VEC8, A0A0D2VFC4, A0A0D2W0W0
Linoleic acid metabolism, and Allene oxide synthase activity: A0A0D2MTJ0, A0A0D2NAK9, A0A0D2NE93, A0A0D2Q2Z9, A0A0D2Q5Y2, A0A0D2QAV9, A0A0D2QD41, A0A0D2QRT8, A0A0D2R3C3, A0A0D2RHQ1, A0A0D2RR64, A0A0D2S586, A0A0D2SKV3, A0A0D2T060, A0A0D2T8D8, A0A0D2U474, A0A0D2UUX6, A0A0D2V704, A0A0D2VFC4, A0A0D2W0W0
Allene oxide synthase activity, and Allene oxide cyclase: A0A0D2MTJ0, A0A0D2NAK9, A0A0D2QRT8, A0A0D2SKV3, A0A0D2T8D8, A0A0D2U474
Alpha-dioxygenase, and Linoleate 13S-lipoxygenase activity: A0A0D2NE93, A0A0D2QAV9, A0A0D2QD41, A0A0D2RHQ1, A0A0D2V704, A0A0D2W0W0
Oxidoreductase Oye-like, and AMP-binding enzyme C-terminal domain: A0A0D2QBH1, A0A0D2QBP0, A0A0D2RJA2, A0A0D2TCY5, A0A0D2V054
Dimerisation domain, and Fusaric acid resistance protein-like: A0A0D2NVB4, A0A0D2RGR8, A0A0D2RIP1, A0A0D2SKK2, A0A0D2U5H8
Mixed, incl. U1 snRNA binding, and Auxin binding: A0A0D2LYZ4, A0A0D2NQ02, A0A0D2QN46, A0A0D2SGR5, A0A0D2U3I1
Mixed, incl. Thiosulfate transport, and Cytochrome b561 and DOMON domain-containing protein: A0A0D2LX31, A0A0D2MJ46, A0A0D2MSV9, A0A0D2NWM3, A0A0D2QMF2, A0A0D2QSI6, A0A0D2QUG4, A0A0D2QWU5, A0A0D2RCV8, A0A0D2SE77, A0A0D2SLQ6, A0A0D2SQ79, A0A0D2T8H2, A0A0D2U649, A0A0D2UJY8
Thiosulfate transport, and Cytochrome b561 and DOMON domain-containing protein: A0A0D2LX31, A0A0D2MJ46, A0A0D2MSV9, A0A0D2QSI6, A0A0D2QUG4, A0A0D2RCV8, A0A0D2SE77, A0A0D2SLQ6, A0A0D2SQ79
Defense response to nematode, and Arabidopsis broad-spectrum mildew resistance protein RPW8: A0A0D2NWM3, A0A0D2QWU5, A0A0D2T8H2, A0A0D2U649, A0A0D2UJY8
Mixed, incl. Glycogen synthase kinase 3, catalytic domain, and Golgi to vacuole transport: A0A0D2M579, A0A0D2MQG4, A0A0D2MZ25, A0A0D2N375, A0A0D2N8P3, A0A0D2NBT4, A0A0D2NHD0, A0A0D2NP21, A0A0D2NX50, A0A0D2P6K1, A0A0D2P806, A0A0D2PNZ4, A0A0D2PTW8, A0A0D2Q2Q5, A0A0D2Q3K1, A0A0D2QBI0, A0A0D2QFQ1, A0A0D2QQ58, A0A0D2QZ16, A0A0D2R8I7, A0A0D2RAI9, A0A0D2RCM6, A0A0D2RIU0, A0A0D2RJW1, A0A0D2RUR0, A0A0D2RZX5, A0A0D2S2F2, A0A0D2S2Z8, A0A0D2S6L0, A0A0D2S778, A0A0D2SCQ6, A0A0D2SDE7, A0A0D2SK17, A0A0D2SSY2, A0A0D2STU8, A0A0D2SUB7, A0A0D2SYA0, A0A0D2T0B2, A0A0D2T512, A0A0D2T8B2, A0A0D2TAD0, A0A0D2TSN6, A0A0D2TV35, A0A0D2TXM1, A0A0D2U266, A0A0D2U2F5, A0A0D2U2P4, B456_N002800, A0A0D2U8N3, A0A0D2UQZ3, A0A0D2USG2, A0A0D2VD29, A0A0D2VDQ2, A0A0D2VE61, A0A0D2VNT6, A0A0D2W305
